(S)-allantoin degradation in Pseudomonas cavernae

Class: Nitrogen metabolism. Proteins placed by automatic annotation (unreviewed entries).

Sub-pathway: (S)-ureidoglycolate from allantoate (aminidohydrolase route)
Step 1 of 1: allantoicase (EC 3.5.3.4). Genes: alc (D3880_09445, A0A385Z3V1)
  allantoate + H2O = (S)-ureidoglycolate + urea [RHEA:11016]

Not placed at a step:
Member: ureidoglycolate lyase (EC 4.3.2.3). Genes: allA (D3880_09440, A0A385Z509)
  (S)-ureidoglycolate = urea + glyoxylate [RHEA:11304]
